A KEGG organism pathway
Organism: Advenella mimigardefordensis (Prokaryotes > Bacteria > Betaproteobacteria > Advenella)
Genes are placed on KEGG's reference pathway by orthology. The organism may not use every step.

[Reaction sequence 1]
1) CO2 + D-Ribulose 1,5-bisphosphate => 3-Phospho-D-glycerate. D-Ribulose 1,5-bisphosphate + CO2 + H2O <=> 2 3-Phospho-D-glycerate (R00024, EC 4.1.1.39). Catalysed by ribulose-bisphosphate carboxylase large chain: cbbL (MIM_c14380); ribulose-bisphosphate carboxylase small chain: cbxS (MIM_c14370).
2) 3-Phospho-D-glycerate => 3-Phospho-D-glyceroyl phosphate. ATP + 3-Phospho-D-glycerate <=> ADP + 3-Phospho-D-glyceroyl phosphate (R01512, EC 2.7.2.3). Catalysed by phosphoglycerate kinase: pgk (MIM_c27780).
3) 3-Phospho-D-glyceroyl phosphate => D-Glyceraldehyde 3-phosphate. D-Glyceraldehyde 3-phosphate + Orthophosphate + NAD+ <=> 3-Phospho-D-glyceroyl phosphate + NADH + H+ (R01061, EC 1.2.1.12). Catalysed by glyceraldehyde 3-phosphate dehydrogenase (phosphorylating): MIM_c27790.
4) D-Glyceraldehyde 3-phosphate <=> Glycerone phosphate (R01015, EC 5.3.1.1). Catalysed by triosephosphate isomerase (TIM): tpiA (MIM_c24660).
5) D-Glyceraldehyde 3-phosphate + Glycerone phosphate => D-Fructose 1,6-bisphosphate. D-Fructose 1,6-bisphosphate <=> Glycerone phosphate + D-Glyceraldehyde 3-phosphate (R01068, EC 4.1.2.13). Catalysed by fructose-bisphosphate aldolase, class II: cbbA (MIM_c14320), fbA (MIM_c27730).
6) D-Fructose 1,6-bisphosphate => D-Fructose 6-phosphate. D-Fructose 1,6-bisphosphate + H2O <=> D-Fructose 6-phosphate + Orthophosphate (R00762, EC 3.1.3.11). Catalysed by fructose-1,6-bisphosphatase I / sedoheptulose-1,7-bisphosphatase: fbp1 (MIM_c14350); fructose-1,6-bisphosphatase I: fbp2 (MIM_c23250).
7) D-Fructose 6-phosphate + D-Glyceraldehyde 3-phosphate <=> D-Erythrose 4-phosphate + D-Xylulose 5-phosphate (R01067, EC 2.2.1.1). Catalysed by transketolase: cbbT (MIM_c14330), tktA (MIM_c27800).
8) D-Erythrose 4-phosphate + Glycerone phosphate => Sedoheptulose 1,7-bisphosphate. Sedoheptulose 1,7-bisphosphate <=> Glycerone phosphate + D-Erythrose 4-phosphate (R01829, EC 4.1.2.13). Catalysed by fructose-bisphosphate aldolase, class II: cbbA, fbA.
9) From the product of step 7: D-Erythrose 4-phosphate + D-Fructose 6-phosphate => Sedoheptulose 7-phosphate + D-Glyceraldehyde 3-phosphate. Sedoheptulose 7-phosphate + D-Glyceraldehyde 3-phosphate <=> D-Erythrose 4-phosphate + D-Fructose 6-phosphate (R08575, EC 2.2.1.2). Catalysed by transaldolase: tal (MIM_c26110).
10) From the product of step 8: Sedoheptulose 1,7-bisphosphate => Sedoheptulose 7-phosphate. Sedoheptulose 1,7-bisphosphate + H2O <=> Sedoheptulose 7-phosphate + Orthophosphate (R01845, EC 3.1.3.11, 3.1.3.37). Catalysed by fructose-1,6-bisphosphatase I / sedoheptulose-1,7-bisphosphatase: fbp1.
11) Sedoheptulose 7-phosphate + D-Glyceraldehyde 3-phosphate <=> D-Ribose 5-phosphate + D-Xylulose 5-phosphate (R01641, EC 2.2.1.1). Catalysed by transketolase: cbbT, tktA.
12) D-Ribose 5-phosphate <=> D-Ribulose 5-phosphate (R01056, EC 5.3.1.6). Catalysed by ribose 5-phosphate isomerase A: rpiA (MIM_c15130).
13) From the product of step 11: D-Xylulose 5-phosphate => D-Ribulose 5-phosphate. D-Ribulose 5-phosphate <=> D-Xylulose 5-phosphate (R01529, EC 5.1.3.1). Catalysed by ribulose-phosphate 3-epimerase: MIM_c05390.
14) D-Ribulose 5-phosphate => D-Ribulose 1,5-bisphosphate. ATP + D-Ribulose 5-phosphate <=> ADP + D-Ribulose 1,5-bisphosphate (R01523, EC 2.7.1.19). Catalysed by phosphoribulokinase: cbbP (MIM_c14340).

[Reaction sequence 2]
1) Phosphoenolpyruvate + CO2 => Oxaloacetate. Orthophosphate + Oxaloacetate <=> H2O + Phosphoenolpyruvate + CO2 (R00345, EC 4.1.1.31). Catalysed by phosphoenolpyruvate carboxylase: ppc (MIM_c09360).
2) Oxaloacetate => (S)-Malate. (S)-Malate + NAD+ <=> Oxaloacetate + NADH + H+ (R00342, EC 1.1.1.37). Catalysed by malate dehydrogenase: mdh2 (MIM_c13210).

[Further reactions]
  (S)-Malate <=> Pyruvate + CO2. (S)-Malate + NADP+ <=> Pyruvate + CO2 + NADPH + H+ (R00216, EC 1.1.1.40). Catalysed by malate dehydrogenase (oxaloacetate-decarboxylating)(NADP+): maeB1 (MIM_c13320), maeB2 (MIM_c37310).

Name of this pathway: Carbon fixation in photosynthetic organisms - Advenella mimigardefordensis
KEGG pathway amim00710
Class: Metabolism > Energy metabolism

[Modules complete in this genome]
  CAM (Crassulacean acid metabolism), dark (M00168)
  Reductive pentose phosphate cycle (Calvin cycle) (M00165)
